tRNA modification in Haliscomenobacter hydrossis DSM 1100

Genome GCF_000212735.1 (Bacteroidota); 36 of 67 orthologous groups present.

- DusA, tRNA-dihydrouridine synthase (COG0042; EC 1.3.1.91): HALHY_RS04180 (WP_013763299.1, 352 aa)
- MiaA, tRNA A37 N6-isopentenylltransferase MiaA (COG0324; EC 2.5.1.75): HALHY_RS01400 (WP_245550025.1, 309 aa)
- MiaB, tRNA A37 methylthiotransferase MiaB (COG0621; EC 2.8.4.3): HALHY_RS00600 (WP_013762597.1, 437 aa), HALHY_RS00735 (WP_013762622.1, 481 aa), HALHY_RS15690 (WP_013765523.1, 446 aa)
- MiaE, tRNA isopentenyl-2-thiomethyl-A37 hydroxylase MiaE (COG4445): HALHY_RS04195 (WP_013763301.1, 206 aa)
- TsaB, tRNA A37 threonylcarbamoyladenosine modification protein TsaB (COG1214): HALHY_RS10010 (WP_148270263.1, 263 aa)
- TsaC, tRNA A37 threonylcarbamoyladenosine synthetase subunit TsaC/SUA5/YrdC (COG0009; EC 2.7.7.87): HALHY_RS00965 (WP_013762668.1, 205 aa), HALHY_RS06055 (WP_013763651.1, 317 aa), HALHY_RS23695 (WP_044234111.1, 190 aa)
- TsaD, tRNA A37 threonylcarbamoyltransferase TsaD (COG0533; EC 2.3.1.234): HALHY_RS04945 (WP_013763440.1, 333 aa)
- TsaE, tRNA A37 threonylcarbamoyladenosine biosynthesis protein TsaE (COG0802): HALHY_RS13770 (WP_013765154.1, 142 aa)
- TcdA, tRNA A37 threonylcarbamoyladenosine dehydratase (COG1179): HALHY_RS21245 (WP_013766621.1, 241 aa)
- TrmB, tRNA G46 N7-methylase TrmB (COG0220; EC 2.1.1.33): HALHY_RS13965 (WP_013765194.1, 230 aa)
- TrmD, tRNA G37 N-methylase TrmD (COG0336; EC 2.1.1.228): HALHY_RS26845 (WP_013767719.1, 225 aa)
- MnmA, tRNA U34 2-thiouridine synthase MnmA/TrmU, contains the PP-loop ATPase domain (COG0482; EC 2.8.1.13): HALHY_RS29840 (WP_013768316.1, 370 aa)
- MnmC, tRNA U34 5-methylaminomethyl-2-thiouridine-forming methyltransferase MnmC (COG4121; EC 2.1.1.61): HALHY_RS00345 (WP_013762547.1, 227 aa)
- MnmE, tRNA U34 5-carboxymethylaminomethyl modifying GTPase MnmE/TrmE (COG0486): HALHY_RS14660 (WP_013765322.1, 458 aa), HALHY_RS30630 (WP_013768464.1, 578 aa)
- MnmG, tRNA U34 5-carboxymethylaminomethyl modifying enzyme MnmG/GidA (COG0445): HALHY_RS16120 (WP_013765606.1, 621 aa)
- PcnB, tRNA nucleotidyltransferase/poly(A) polymerase (COG0617; EC 2.7.7.72): HALHY_RS04175 (WP_013763298.1, 471 aa)
- QueA, S-adenosylmethionine:tRNA-ribosyltransferase-isomerase (queuine synthetase) (COG0809; EC 2.4.99.17): HALHY_RS00440 (WP_013762565.1, 431 aa), HALHY_RS00835 (WP_013762642.1, 354 aa)
- QueD, 6-pyruvoyl-tetrahydropterin synthase (COG0720; EC 4.1.2.50): HALHY_RS24315 (WP_013767221.1, 118 aa)
- QueE, 7-carboxy-7-deazaguanine synthase NrdG/QueE (COG0602; EC:4.3.99.3): HALHY_RS01780 (WP_013762828.1, 228 aa)
- QueG, Epoxyqueuosine reductase QueG (queuosine biosynthesis) (COG1600; EC 1.17.99.6): HALHY_RS20725 (WP_013766518.1, 310 aa)
- SelU, tRNA 2-selenouridine synthase SelU, contains rhodanese domain (COG2603; EC 2.5.1.-): HALHY_RS01460 (WP_013762763.1, 344 aa)
- SpoU, tRNA G18 (ribose-2'-O)-methylase SpoU (COG0566; EC 2.1.1.34): HALHY_RS00960 (WP_013762667.1, 209 aa), HALHY_RS05445 (WP_013763533.1, 253 aa), HALHY_RS09340 (WP_013764297.1, 247 aa), HALHY_RS17065 (WP_013765791.1, 268 aa), HALHY_RS28465 (WP_013768042.1, 178 aa)
- TadA, tRNA(Arg) A34 adenosine deaminase TadA (COG0590; EC 3.5.4.33): HALHY_RS22430 (WP_013766854.1, 148 aa), HALHY_RS23430 (WP_013767049.1, 137 aa)
- RluF, tRNA(Tyr)-35 pseudouridylate synthase RluF (COG1187): HALHY_RS17600 (WP_245549983.1, 278 aa), HALHY_RS24260 (WP_013767210.1, 239 aa), HALHY_RS30445 (WP_013768427.1, 197 aa)
- Tgt, Queuine/archaeosine tRNA-ribosyltransferase (COG0343; EC 2.4.2.29): HALHY_RS14635 (WP_013765317.1, 377 aa)
- TilS, tRNA(Ile)-lysidine synthase TilS/MesJ or tRNA-C32 2-thiocytidine synthase TtcA (COG0037; EC 6.3.4.19;EC 2.8.1.-): HALHY_RS04240 (WP_013763310.1, 449 aa)
- Trm4, tRNA-C34 or C48 C5-methylase Trm4/Trm9 (COG0144; EC:2.1.1.229;EC 2.1.1.-): HALHY_RS04740 (WP_013763402.1, 445 aa), HALHY_RS09980 (WP_013764423.1, 401 aa)
- TrmA, tRNA/tmRNA/rRNA uracil-C5-methylase, TrmA/RlmC/RlmD family (COG2265; EC 2.1.1.35;EC 2.1.1.189;EC 2.1.1.190): HALHY_RS15300 (WP_013765444.1, 470 aa)
- Dcm, tRNA-C38 C5-methylase DNMT2/TRDMT1 (COG0270; EC 2.1.1.204): HALHY_RS12945 (WP_013764991.1, 420 aa), HALHY_RS15495 (WP_013765482.1, 366 aa), HALHY_RS16145 (WP_013765612.1, 416 aa), HALHY_RS29645 (WP_013768279.1, 246 aa), HALHY_RS30795 (WP_013768497.1, 395 aa)
- CmoM, tRNA-U34 5-carboxymethoxyuridine methylase CmoM (COG2227; EC:2.1.1.-): HALHY_RS04645 (WP_013763383.1, 233 aa), HALHY_RS12515 (WP_013764908.1, 269 aa), HALHY_RS15950 (WP_013765573.1, 464 aa), HALHY_RS22755 (WP_013766920.1, 198 aa), HALHY_RS23280 (WP_013767018.1, 298 aa), HALHY_RS24240 (WP_013767206.1, 264 aa), HALHY_RS27285 (WP_148270495.1, 430 aa), HALHY_RS34345 (WP_052324392.1, 249 aa), HALHY_RS37335 (WP_169315641.1, 217 aa)
- TapT, tRNA-U47 aminocarboxypropyltransferase TapT (COG1187; EC:2.5.1.25): HALHY_RS17600 (WP_245549983.1, 278 aa), HALHY_RS24260 (WP_013767210.1, 239 aa), HALHY_RS30445 (WP_013768427.1, 197 aa)
- TrmN6, tRNA1(Val) A37 N6-methylase TrmN6 (COG4123; EC 2.1.1.223): HALHY_RS28825 (WP_044234238.1, 250 aa)
- TrmR, tRNA 5-hydroxyU34 O-methylase TrmR/YrrM (COG4122; EC 2.1.1.-): HALHY_RS03375 (WP_013763145.1, 195 aa), HALHY_RS10290 (WP_013764483.1, 243 aa), HALHY_RS28135 (WP_013767975.1, 193 aa), HALHY_RS28740 (WP_013768095.1, 292 aa)
- Trm14, tRNA-G6 N2-methylase Trm14 (COG0116; EC 2.1.1.256): HALHY_RS06050 (WP_013763650.1, 409 aa)
- TruA, tRNA-U38,U39,U40 pseudouridine synthase TruA (COG0101; EC 5.4.99.12): HALHY_RS12405 (WP_013764886.1, 256 aa), HALHY_RS17400 (WP_013765858.1, 249 aa)
- TruB, tRNA-U55 pseudouridine synthase TruB (COG0130; EC 5.4.99.25): HALHY_RS04680 (WP_013763390.1, 237 aa)
Not found in this genome: Bud32 (COG3642), Pcc1 (COG2892), Trm11 (COG1041), QueC (COG0603), QueFC (COG0780), CCA1 (COG1746), Cgi121 (COG1617), Gcd14 (COG2519), Pus10 (COG1258), SEN2 (COG1676), Tan1 (COG1818), Thg1 (COG4021), TiaS (COG1571), TmcA (COG1444), TmcAL (COG1323), Trl1 (COG5324), Trm5 (COG2520), Trm7 (COG0293), TrmFO (COG1206), TrmJ (COG0565), CmoB (COG0500), TrmK (COG2384), TrmL (COG0219), TrmO (COG1720), TrmY (COG1901), Trm1 (COG1867), Trm10 (COG2419), TruD (COG0585), Tyw1 (COG0731), Tyw3 (COG1590),  (COG2117)
